Organism: Pseudaminobacter soli (ex Li et al. 2025). Proteins placed by automatic annotation (unreviewed entries).

Other members. Genes: C7I85_00925 (A0A2P7SP16)

Pathway: carnitine biosynthesis (amine and polyamine biosynthesis) in Pseudaminobacter soli (ex Li et al. 2025).
